A KEGG organism pathway
Organism: Pseudomonas cucumis (Prokaryotes > Bacteria > other Gammaproteobacteria > Pseudomonas)
Derived from the reference map by orthology, which does not show that the pathway is active here.
Only part of this genome's gene assignments is listed here.

## Interactions and regulation (reference wiring, genes placed by orthology)
ptsP activates PSH97_03790 [fruA] by phosphorylation.
pfkB is linked to beta-D-Fructose 1,6-bisphosphate (relation type not given).
N-Acetyl-D-glucosamine is linked to nagE (relation type not given).
nagE is linked to N-Acetyl-D-glucosamine 6-phosphate (relation type not given).
Nitrogen is linked to ptsN (relation type not given).
alpha,alpha-Trehalose is linked to treP (relation type not given).
treP is linked to alpha,alpha'-Trehalose 6-phosphate (relation type not given).

## Genes
pfkB (PSH97_03785): 1-phosphofructokinase [K00882; EC 2.7.1.56]
PSH97_03790: PTS fructose-like transporter subunit IIB [K02770; EC 2.7.1.202]
nagE (PSH97_22775): N-acetylglucosamine-specific PTS transporter subunit IIBC [K02804; EC 2.7.1.193]
ptsN (PSH97_04155): nitrogen PTS system EIIA component [K02806; EC 2.7.1.-]
treP (PSH97_22515): PTS system trehalose-specific EIIBC component [K02819; EC 2.7.1.201]
ptsP (PSH97_26620): phosphoenolpyruvate--protein phosphotransferase [K08484; EC 2.7.3.9]
ptsP (PSH97_03780): phosphoenolpyruvate--protein phosphotransferase [K23993; EC 2.7.3.9, 2.7.1.202]
ptsP (PSH97_22500): phosphoenolpyruvate--protein phosphotransferase [K23993; EC 2.7.3.9, 2.7.1.202]
ptsP (PSH97_22770): phosphoenolpyruvate--protein phosphotransferase [K23993; EC 2.7.3.9, 2.7.1.202]

The pathway described above: Phosphotransferase system (PTS) - Pseudomonas cucumis
KEGG pathway pcuc02060
Class: Environmental Information Processing > Membrane transport
